MapMan bin: Cellular respiration > oxidative phosphorylation > ATP synthase complex > peripheral MF1 subcomplex > subunit alpha
Species: Glycine max
Database: MapMan bin assignment (MapMan store resource 533)
Identifier: 2.4.6.2.1
Parent bin: Cellular respiration > oxidative phosphorylation > ATP synthase complex > peripheral MF1 subcomplex

Genes assigned to this bin (3):
- afr34317.1
- afr34321.1
- afr34327.1
